L-tryptophan degradation via kynurenine pathway in Gallaecimonas xiamenensis 3-C-1

Class: Amino-acid degradation. Proteins placed by automatic annotation (unreviewed entries).

Sub-pathway: L-kynurenine from L-tryptophan
Step 1 of 2: tryptophan 2,3-dioxygenase (EC 1.13.11.11). Genes: kynA (B3C1_16265, K2J0Z8)
  L-tryptophan + O2 = N-formyl-L-kynurenine [RHEA:24536]
